Pathway: Ubiquinone and other terpenoid-quinone biosynthesis - Capnocytophaga canimorsus
KEGG pathway ccm00130
Organism: Capnocytophaga canimorsus (Prokaryotes > Bacteria > Bacteroidota > Capnocytophaga)
Derived from the reference map by orthology, which does not show that the pathway is active here.
Class: Metabolism > Metabolism of cofactors and vitamins

Ubiquinone (UQ), also called coenzyme Q, and plastoquinone (PQ) are electron carriers in oxidative phosphorylation and photosynthesis, respectively. The quinoid nucleus of ubiquinone is derived from the shikimate pathway; 4-hydroxybenzoate is directly formed from chorismate in bacteria, while it can be formed from either chorismate or tyrosine in yeast. The following biosynthesis of terpenoid moiety involves reactions of prenylation, decarboxylation, and three hydroxylations alternating with three methylations. The order of these reactions are somewhat different between bacteria and yeast. Phylloquinone (vitamin K1), menaquinone (vitamin K2), and tocopherol (vitamin E) are fat-soluble vitamins. Phylloquinone is a compound present in all photosynthetic plants serving as a cofactor for photosystem I-mediated electron transport. Menaquinone is an obligatory component of the electron-transfer pathway in bacteria.

Menaquinone biosynthesis, chorismate (+ polyprenyl-PP) => menaquinol (module M00116, partly present)
1. Chorismate <=> Isochorismate (R01717, EC 5.4.4.2). Catalysed by isochorismate synthase: Ccan_06880.
2. Isochorismate => 2-Succinyl-5-enolpyruvyl-6-hydroxy-3-cyclohexene-1-carboxylate. Isochorismate + 2-Oxoglutarate <=> 2-Succinyl-5-enolpyruvyl-6-hydroxy-3-cyclohexene-1-carboxylate + CO2 (R08165, EC 2.2.1.9). Catalysed by 2-succinyl-5-enolpyruvyl-6-hydroxy-3-cyclohexene-1-carboxylate synthase: Ccan_05920.
3. 2-Succinyl-5-enolpyruvyl-6-hydroxy-3-cyclohexene-1-carboxylate => (1R,6R)-6-Hydroxy-2-succinylcyclohexa-2,4-diene-1-carboxylate. Reaction R08166. No gene is listed for this step.
4. (1R,6R)-6-Hydroxy-2-succinylcyclohexa-2,4-diene-1-carboxylate => 2-Succinylbenzoate. 2-Succinylbenzoate + H2O <=> (1R,6R)-6-Hydroxy-2-succinylcyclohexa-2,4-diene-1-carboxylate (R04031, EC 4.2.1.113). Catalysed by o-succinylbenzoate synthase: Ccan_10390.
5. 2-Succinylbenzoate => 2-Succinylbenzoyl-CoA. ATP + 2-Succinylbenzoate + CoA <=> AMP + Diphosphate + 2-Succinylbenzoyl-CoA (R04030, EC 6.2.1.26). Catalysed by o-succinylbenzoate---CoA ligase: Ccan_13320.
6. 2-Succinylbenzoyl-CoA <=> 1,4-Dihydroxy-2-naphthoyl-CoA. 2-Succinylbenzoyl-CoA <=> 1,4-Dihydroxy-2-naphthoyl-CoA + H2O (R07263, EC 4.1.3.36). Catalysed by naphthoate synthase: Ccan_05700.
7. 1,4-Dihydroxy-2-naphthoyl-CoA => 1,4-Dihydroxy-2-naphthoate. 1,4-Dihydroxy-2-naphthoyl-CoA + H2O <=> 1,4-Dihydroxy-2-naphthoate + CoA (R07262, EC 3.1.2.28). Catalysed by 1,4-dihydroxy-2-naphthoyl-CoA hydrolase: Ccan_06870.
8. 1,4-Dihydroxy-2-naphthoate + all-trans-Polyprenyl diphosphate => Demethylmenaquinol. all-trans-Polyprenyl diphosphate + 1,4-Dihydroxy-2-naphthoate <=> Demethylmenaquinol + Diphosphate + CO2 (R10757, EC 2.5.1.74). Catalysed by 1,4-dihydroxy-2-naphthoate polyprenyltransferase: Ccan_05670.
9. Demethylmenaquinol => Menaquinol. Demethylmenaquinol + S-Adenosyl-L-methionine <=> Menaquinol + S-Adenosyl-L-homocysteine (R09736, EC 2.1.1.163). Catalysed by demethylmenaquinone methyltransferase / 2-methoxy-6-polyprenyl-1,4-benzoquinol methylase: Ccan_09040.

Further reactions
* 2-Methoxy-6-all-trans-polyprenyl-1,4-benzoquinol => 5-Methoxy-2-methyl-3-(all-trans-polyprenyl)benzene-1,4-diol. S-Adenosyl-L-methionine + 2-Methoxy-6-all-trans-polyprenyl-1,4-benzoquinol <=> S-Adenosyl-L-homocysteine + 5-Methoxy-2-methyl-3-(all-trans-polyprenyl)benzene-1,4-diol (R09737, EC 2.1.1.201). Catalysed by demethylmenaquinone methyltransferase / 2-methoxy-6-polyprenyl-1,4-benzoquinol methylase: Ccan_09040.
* 2-Polyprenyl-6-methoxy-1,4-benzoquinone + S-Adenosyl-L-methionine <=> 2-Polyprenyl-3-methyl-6-methoxy-1,4-benzoquinone + S-Adenosyl-L-homocysteine (R08774). Catalysed by demethylmenaquinone methyltransferase / 2-methoxy-6-polyprenyl-1,4-benzoquinol methylase: Ccan_09040.

Compounds on the reference map, across all species
L-Tyrosine; 4-Hydroxybenzoate; p-Coumaroyl-CoA; Chorismate; Geranyl diphosphate; Geranylgeranyl diphosphate; Ubiquinone; trans-Cinnamate; Homogentisate; 4-Coumarate; Menaquinone; Isochorismate; 3-(4-Hydroxyphenyl)pyruvate; all-trans-Hexaprenyl diphosphate; Ubiquinone-9; Phylloquinone; alpha-Tocopherol; gamma-Tocopherol; 2-Succinylbenzoate; 4-Hydroxybenzoyl-CoA; 2-Succinylbenzoyl-CoA; Phylloquinol; 1,4-Dihydroxy-2-naphthoate; 3-(4-Hydroxyphenyl)lactate; 3-Nonaprenyl-4-hydroxybenzoate; 4-(beta-D-Glucosyloxy)benzoate; all-trans-Nonaprenyl diphosphate; all-trans-Octaprenyl diphosphate; 3-Hexaprenyl-4,5-dihydroxybenzoate; 3-Hexaprenyl-4-hydroxy-5-methoxybenzoate; Phytyl diphosphate; 2-Hexaprenyl-6-methoxyphenol; 2-Hexaprenyl-6-methoxy-1,4-benzoquinone; 2-Hexaprenyl-3-methyl-6-methoxy-1,4-benzoquinone; 2-Hexaprenyl-3-methyl-5-hydroxy-6-methoxy-1,4-benzoquinone; 2-Polyprenylphenol; 3-Octaprenyl-4-hydroxybenzoate; 2-Octaprenylphenol; 2-Octaprenyl-6-hydroxyphenol; 2-Octaprenyl-6-methoxyphenol; 2-Octaprenyl-6-methoxy-1,4-benzoquinone; 2-Octaprenyl-3-methyl-6-methoxy-1,4-benzoquinone; 2-Octaprenyl-3-methyl-5-hydroxy-6-methoxy-1,4-benzoquinone; (1R,6R)-6-Hydroxy-2-succinylcyclohexa-2,4-diene-1-carboxylate; 2-Demethylmenaquinone; Menaquinol; all-trans-Polyprenyl diphosphate; 4-Hydroxy-3-polyprenylbenzoate; Vitamin K1 epoxide; Spirodilactone; Geranylhydroquinone; 2-Phytyl-1,4-naphthoquinone; 3-Hexaprenyl-4-hydroxybenzoate; delta-Tocopherol; beta-Tocopherol; alpha-Tocotrienol; beta-Tocotrienol; gamma-Tocotrienol; delta-Tocotrienol; 1,4-Dihydroxy-2-naphthoyl-CoA; 2-Methyl-6-phytylquinol; 2,3-Dimethyl-5-phytylquinol; 2-Succinyl-5-enolpyruvyl-6-hydroxy-3-cyclohexene-1-carboxylate; Plastoquinol-9; Futalosine; Dehypoxanthine futalosine; Cyclic dehypoxanthine futalosine; 1,4-Dihydroxy-6-naphthoate; Shikonin; all-trans-Decaprenyl diphosphate; 2-Polyprenyl-6-hydroxyphenol; 2-Polyprenyl-6-methoxyphenol; 3,4-Dihydroxy-5-polyprenylbenzoate; 3-Methoxy-4-hydroxy-5-polyprenylbenzoate; 2-Polyprenyl-6-methoxy-1,4-benzoquinone; 2-Polyprenyl-3-methyl-6-methoxy-1,4-benzoquinone; 2-Polyprenyl-3-methyl-5-hydroxy-6-methoxy-1,4-benzoquinone; Ubiquinone-6; Ubiquinone-8; 2-Methyl-6-solanyl-1,4-benzoquinol; Geranyl-hydroxybenzoate; 3''-Hydroxy-geranylhydroquinone; Deoxyshikonin; Dihydroechinofuran; Dihydroshikonofuran; 2,3-Epoxymenaquinone; 6-Geranylgeranyl-2-methylbenzene-1,4-diol; 6-Geranylgeranyl-2,3-dimethylbenzene-1,4-diol; 3-[(1-Carboxyvinyl)oxy]benzoate; 6-Amino-6-deoxyfutalosine
